Organism: Aquilegia oxysepala
Source: MapMan bin assignment (PLAZA 5.0)

Genes assigned to this bin (1):
- Aqoxy7G01609

MapMan bin: Photosynthesis > photophosphorylation > photosystem I > PS-I complex > component PsaH
Identifier: 1.1.4.2.8
Parent bin: Photosynthesis > photophosphorylation > photosystem I > PS-I complex
